Urea degradation in Usitatibacter rugosus

Class: Nitrogen metabolism. Proteins placed by automatic annotation (unreviewed entries).

Sub-pathway: CO(2) and NH(3) from urea (urease route)
Step 1 of 1: urease (EC 3.5.1.5). Genes: ureA (DSM104443_02528, A0A6M4GWS6), ureC (DSM104443_02530, A0A6M4GY73), ureB (DSM104443_02529, A0A6M4GYH0)
  urea + 2 H2O + H(+) = hydrogencarbonate + 2 NH4(+) [RHEA:20557]
